Organism: Corynebacterium incognitum. Proteins placed by automatic annotation (unreviewed entries).

Sub-pathway: UDP-N-acetyl-alpha-D-glucosamine from N-acetyl-alpha-D-glucosamine 1-phosphate
Step 1 of 1: UDP-N-acetylglucosamine diphosphorylase (EC 2.7.7.23); glucosamine-1-phosphate N-acetyltransferase (EC 2.3.1.157). Genes: glmU (H0194_09365, A0A7G7CNT2)
  N-acetyl-alpha-D-glucosamine 1-phosphate + UTP + H(+) = UDP-N-acetyl-alpha-D-glucosamine + diphosphate [RHEA:13509]
  alpha-D-glucosamine 1-phosphate + acetyl-CoA = N-acetyl-alpha-D-glucosamine 1-phosphate + CoA + H(+) [RHEA:13725]

Pathway: UDP-N-acetyl-alpha-D-glucosamine biosynthesis (nucleotide-sugar biosynthesis) in Corynebacterium incognitum.
